Pyrimidine degradation in Castellaniella defragrans 65Phen

Genome GCF_000612685.1 (Betaproteobacteria); 7 of 7 orthologous groups present.

- SsuD, Pyrimidine monooxygenase RutA (COG2141; EC 1.14.99.46): BN940_RS03810 (WP_043680306.1, 331 aa)
  (1) uracil + FMNH2 + NADH + O2 = (Z)-3-ureidoacrylate + FMN + NAD(+) + H2O + H(+). (2) thymine + FMNH2 + NADH + O2 = (Z)-2-methylureidoacrylate + FMN + NAD(+) + H2O + H(+)
- PncA, Ureidoacrylate amidohydrolase (COG1335; EC 3.5.1.110): BN940_RS09605 (WP_043682518.1, 214 aa), BN940_RS14165 (WP_043687433.1, 185 aa)
  (1) (Z)-3-ureidoacrylate + H2O + H(+) = (Z)-3-aminoacrylate + NH4(+) + CO2. (2) (Z)-2-methylureidoacrylate + H2O + H(+) = (Z)-2-methylaminoacrylate + NH4(+) + CO2
- RidA, Enamine deaminase RidA (COG0251; EC 3.5.99.10): BN940_RS01120 (WP_043679222.1, 142 aa), BN940_RS01620 (WP_043679445.1, 132 aa), BN940_RS10055 (WP_043682667.1, 128 aa), BN940_RS14005 (WP_043684024.1, 118 aa), BN940_RS14845 (WP_043684232.1, 130 aa), BN940_RS15810 (WP_043684547.1, 116 aa)
  (1) 2-iminobutanoate + H2O = 2-oxobutanoate + NH4(+). (2) 2-iminopropanoate + H2O = pyruvate + NH4(+)
- NfnB, Malonic semialdehyde reductase (COG0778; EC 1.1.1.298): BN940_RS09405 (WP_043682443.1, 192 aa)
  3-hydroxypropanoate + NADP(+) = 3-oxopropanoate + NADPH + H(+)
- YdfG, 3-hydroxy acid dehydrogenase (COG4221; 1.1.1.298;EC 1.1.1.381): BN940_RS07390 (WP_043681655.1, 256 aa)
  3-hydroxypropanoate + NADP(+) = 3-oxopropanoate + NADPH + H(+); L-allo-threonine + NADP(+) = aminoacetone + CO2 + NADPH
- RutF, NADH-flavin reductase (COG1853; EC 1.5.1.42): BN940_RS12870 (WP_043683709.1, 183 aa), BN940_RS14225 (WP_043684081.1, 176 aa), BN940_RS14875 (WP_043687586.1, 171 aa), BN940_RS19940 (WP_043683982.1, 318 aa)
  FMNH2 + NAD(+) = FMN + NADH + 2 H(+)
- UraA, Xanthine/uracil permease (COG2233): BN940_RS00155 (WP_043678816.1, 494 aa), BN940_RS00830 (WP_043679113.1, 464 aa), BN940_RS02490 (WP_242404254.1, 457 aa), BN940_RS04265 (WP_043680520.1, 441 aa), BN940_RS06565 (WP_084330545.1, 461 aa), BN940_RS07410 (WP_043681658.1, 602 aa)
